RNA processing > mRNA sequestration > mRNA-binding regulatory factor (TZF)
Magnolia biondii, MapMan bin assignment (PLAZA 5.0)

Identifier: 16.8.2
Parent bin: RNA processing > mRNA sequestration

Genes assigned to this bin (9):
MBI01_g35894_MAGBIO, MBI04_g35673_MAGBIO, MBI04_g41765_MAGBIO, MBI01_g32960_MAGBIO, MBI03_g31836_MAGBIO, MBI15_g15730_MAGBIO, MBI02_g32400_MAGBIO, MBI15_g00078_MAGBIO, MBI04_g06983_MAGBIO
